Siroheme biosynthesis in Renibacterium salmoninarum ATCC 33209

Class: Porphyrin-containing compound metabolism. Proteins placed by automatic annotation (unreviewed entries).

Sub-pathway: sirohydrochlorin from precorrin-2
Step 1 of 1: precorrin-2 dehydrogenase (EC 1.3.1.76). Genes: RSal33209_2609 (A9WRQ2)
  precorrin-2 + NAD(+) = sirohydrochlorin + NADH + 2 H(+) [RHEA:15613]
